L-homocysteine biosynthesis in Allokutzneria albata

Class: Amino-acid biosynthesis. Proteins placed by automatic annotation (unreviewed entries).

Sub-pathway: L-homocysteine from S-adenosyl-L-homocysteine
Step 1 of 1: adenosylhomocysteinase (EC 3.13.2.1). Genes: ahcY (SAMN04489726_6651, A0A1H0BG85)
  S-adenosyl-L-homocysteine + H2O = L-homocysteine + adenosine [RHEA:21708]
